Pathway: O-Antigen nucleotide sugar biosynthesis - Mucilaginibacter cryoferens
KEGG pathway muf00541
Organism: Mucilaginibacter cryoferens (Prokaryotes > Bacteria > Bacteroidota > Mucilaginibacter)
Derived from the reference map by orthology, which does not show that the pathway is active here.
Only part of this genome's gene assignments is listed here.
Class: Metabolism > Glycan biosynthesis and metabolism

## Reactions
GDP-mannose => GDP-4-dehydro-6-deoxy-D-mannose. GDP-mannose <=> GDP-4-dehydro-6-deoxy-D-mannose + H2O (R00888, EC 4.2.1.47). Catalysed by GDPmannose 4,6-dehydratase: gmd (HDF20_05610).
